Coenzyme metabolism > prenylquinone biosynthesis > solanesyl diphosphate synthase activities
Solanum tuberosum, MapMan bin assignment (PLAZA 5.0)

Identifier: 7.8.2
Parent bin: Coenzyme metabolism > prenylquinone biosynthesis
Child terms with annotated genes: Coenzyme metabolism > prenylquinone biosynthesis > solanesyl diphosphate synthase activities > solanesyl diphosphate synthase (SPS1/2) (1)

Coenzyme metabolism > prenylquinone biosynthesis > solanesyl diphosphate synthase activities > solanesyl diphosphate synthase (SPS1/2) (1):
- LOC102593674 (probable solanesyl-diphosphate synthase 3, chloroplastic)
